A KEGG organism pathway
Organism: Gloeothece verrucosa (Prokaryotes > Bacteria > Cyanobacteriota > Gloeothece)
Derived from the reference map by orthology, which does not show that the pathway is active here.

[Interactions and regulation (reference wiring, genes placed by orthology)]
- Cyan7822_1323 [penP] inhibits beta-Lactam antibiotics.
- beta-Lactam antibiotics inhibits Cyan7822_3132 [mrcA], Cyan7822_3125 [mrdA] and Cyan7822_5292 [ftsI].
- beta-Lactam antibiotics indirectly activates Cyan7822_0340 [ampG]/Cyan7822_4492 [ampG].

[Genes]
- Cyan7822_0340: major facilitator superfamily MFS_1 [K08218]
- Cyan7822_4492: major facilitator superfamily MFS_1 [K08218]
- Cyan7822_1323: beta-lactamase [K17836; EC 3.5.2.6]
- Cyan7822_3132: penicillin-binding protein, 1A family [K05366; EC 2.4.99.28, 3.4.16.4]
- Cyan7822_3125: penicillin-binding protein 2 [K05515; EC 3.4.16.4]
- Cyan7822_5292: Peptidoglycan glycosyltransferase [K03587; EC 3.4.16.4]

Name of this pathway: beta-Lactam resistance - Gloeothece verrucosa
KEGG pathway cyj01501
Class: Human Diseases > Drug resistance: antimicrobial

The beta-lactam antibiotics are the most widely used group of antibiotics, which exert their effect by interfering with the structural crosslinking of peptidoglycans in bacterial cell walls. Over the past decades, a rapid increase in the number of beta-lactam-resistant clinical isolates is observed. Bacterial resistance to beta-lactam antibiotics can be achieved by any of the following strategies: producing inactivating enzymes called beta-lactamases, altering the beta-lactam targets of penicillin-binding proteins (PBPs), reducing transport of beta-lactams into the periplasmic space via changes in porins, and using the mechanisms for exclusion of beta-lactams by way of efflux pumps. Resistance may result from intrinsic properties of organisms, through gene mutations, and through plasmid- and transposon-specified genes.
